Fructose and mannose metabolism - Actomonas lomoniglobus
KEGG pathway slom00051
Organism: Actomonas lomoniglobus (Prokaryotes > Bacteria > Verrucomicrobiota > Actomonas)
Genes are placed on KEGG's reference pathway by orthology. The organism may not use every step.
Class: Metabolism > Carbohydrate metabolism

[GDP-L-Fuc biosynthesis, GDP-Man => GDP-L-Fuc (module M01016, complete in this genome)]
(1) GDP-mannose => GDP-4-dehydro-6-deoxy-D-mannose. GDP-mannose <=> GDP-4-dehydro-6-deoxy-D-mannose + H2O (R00888, EC 4.2.1.47). Catalysed by GDPmannose 4,6-dehydratase: gmd (PXH66_05665), gmd (PXH66_13915).
(2) GDP-4-dehydro-6-deoxy-D-mannose => GDP-L-fucose. GDP-L-fucose + NADP+ <=> GDP-4-dehydro-6-deoxy-D-mannose + NADPH + H+ (R05692, EC 1.1.1.271). Catalysed by GDP-L-fucose synthase: PXH66_13910.

[GDP-Man biosynthesis, Fru-6P => GDP-Man (module M01000, partly present)]
(1) D-Fructose 6-phosphate <=> D-Mannose 6-phosphate. D-Mannose 6-phosphate <=> D-Fructose 6-phosphate (R00772, EC 5.3.1.8). Catalysed by mannose-6-phosphate isomerase: PXH66_10140, PXH66_16730.
(2) D-Mannose 6-phosphate <=> D-Mannose 1-phosphate. Reaction R01818. No gene is listed for this step.
(3) D-Mannose 1-phosphate => GDP-mannose. GTP + D-Mannose 1-phosphate <=> Diphosphate + GDP-mannose (R00885, EC 2.7.7.13). Catalysed by mannose-1-phosphate guanylyltransferase: PXH66_05575.

[Further reactions]
* D-Fructose => D-Fructose 6-phosphate. ATP + D-Fructose <=> ADP + D-Fructose 6-phosphate (R00760, EC 2.7.1.4). Catalysed by fructokinase: PXH66_01605, PXH66_17270.
* D-Fructose 6-phosphate => D-Fructose 1,6-bisphosphate. ATP + D-Fructose 6-phosphate <=> ADP + D-Fructose 1,6-bisphosphate (R00756, EC 2.7.1.11). Catalysed by ATP-dependent phosphofructokinase / diphosphate-dependent phosphofructokinase: PXH66_10455, PXH66_20860, PXH66_21215.
* D-Fructose 6-phosphate <=> D-Fructose 1,6-bisphosphate. Diphosphate + D-Fructose 6-phosphate <=> Orthophosphate + D-Fructose 1,6-bisphosphate (R00764, EC 2.7.1.90). Catalysed by diphosphate-dependent phosphofructokinase: PXH66_02980; ATP-dependent phosphofructokinase / diphosphate-dependent phosphofructokinase: PXH66_10455, PXH66_20860, PXH66_21215.
* D-Fructose 1,6-bisphosphate <=> D-Glyceraldehyde 3-phosphate. D-Fructose 1,6-bisphosphate <=> Glycerone phosphate + D-Glyceraldehyde 3-phosphate (R01068, EC 4.1.2.13). Catalysed by fructose-bisphosphate aldolase, class II: PXH66_09310.
* D-Glyceraldehyde 3-phosphate <=> Glycerone phosphate (R01015, EC 5.3.1.1). Catalysed by triosephosphate isomerase (TIM): tpiA (PXH66_04905).
* D-Fructose => D-Fructose 1-phosphate. ATP + D-Fructose <=> ADP + D-Fructose 1-phosphate (R00866, EC 2.7.1.3). Catalysed by ketohexokinase: PXH66_08095.
* D-Fructose 1-phosphate <=> Glycerone phosphate + D-Glyceraldehyde (R02568, EC 4.1.2.13). Catalysed by fructose-bisphosphate aldolase, class II: PXH66_09310.
* D-Fructose => D-Fructose 1-phosphate. Protein N(pi)-phospho-L-histidine + D-Fructose <=> Protein histidine + D-Fructose 1-phosphate (R03232, EC 2.7.1.202). Catalysed by fructose PTS system EIIA component: PXH66_01070.
* GDP-mannose => GDP-D-mannuronate. GDP-mannose + H2O + 2 NAD+ <=> GDP-D-mannuronate + 2 NADH + 2 H+ (R00880, EC 1.1.1.132). Catalysed by GDP-mannose 6-dehydrogenase: PXH66_05790.
* 1,4-beta-D-Mannan => D-Mannose. 1,4-beta-D-Mannan + (n-1) H2O <=> n D-Mannose (R01332, EC 3.2.1.78). Catalysed by mannan endo-1,4-beta-mannosidase: PXH66_13645.
* GDP-mannose => 2-(alpha-D-Mannosyl)-3-phosphoglycerate. GDP-mannose + 3-Phospho-D-glycerate <=> GDP + 2-(alpha-D-Mannosyl)-3-phosphoglycerate (R05768, EC 2.4.1.217). Catalysed by mannosyl-3-phosphoglycerate synthase: mpgS (PXH66_02990).
* 2-(alpha-D-Mannosyl)-3-phosphoglycerate => 2-O-(alpha-D-Mannosyl)-D-glycerate. 2-(alpha-D-Mannosyl)-3-phosphoglycerate + H2O <=> 2-O-(alpha-D-Mannosyl)-D-glycerate + Orthophosphate (R05790, EC 3.1.3.70). Catalysed by mannosyl-3-phosphoglycerate phosphatase: PXH66_02995.
* L-Rhamnose <=> L-Rhamnulose (R02437, EC 5.3.1.14). Catalysed by L-rhamnose isomerase: PXH66_02560.
* L-Rhamnulose => L-Rhamnulose 1-phosphate. ATP + L-Rhamnulose <=> ADP + L-Rhamnulose 1-phosphate (R03014, EC 2.7.1.5). Catalysed by rhamnulokinase: PXH66_02565.
* 2-Dehydro-3-deoxy-L-rhamnonate => 2,4-Diketo-3-deoxy-L-fuconate. 2-Dehydro-3-deoxy-L-rhamnonate + NAD+ <=> 2,4-Diketo-3-deoxy-L-fuconate + NADH + H+ (R11339, EC 1.1.1.401). Catalysed by 2-dehydro-3-deoxy-L-rhamnonate dehydrogenase (NAD+): PXH66_00685, PXH66_17160.
* D-Sorbitol <=> D-Fructose. D-Sorbitol + NAD+ <=> D-Fructose + NADH + H+ (R00875, EC 1.1.1.14). Catalysed by L-iditol 2-dehydrogenase: PXH66_00590.
* alpha-D-Glucose <=> D-Fructose (R00878, EC 5.3.1.5). Catalysed by xylose isomerase: PXH66_17210, xylA (PXH66_18805).
* L-Fuculose 1-phosphate => (S)-Lactaldehyde + Glycerone phosphate. L-Fuculose 1-phosphate <=> Glycerone phosphate + (S)-Lactaldehyde (R02262, EC 4.1.2.17). Catalysed by L-fuculose-phosphate aldolase: PXH66_13865.
* D-Allose 6-phosphate <=> D-Allulose 6-phosphate (R09030, EC 5.3.1.6). Catalysed by ribose 5-phosphate isomerase B: rpiB (PXH66_03395).
* L-Fuconate => 2-Dehydro-3-deoxy-L-fuconate. L-Fuconate <=> 2-Dehydro-3-deoxy-L-fuconate + H2O (R03688, EC 4.2.1.68). Catalysed by L-fuconate dehydratase: PXH66_18130.
* beta-L-Fucopyranose => L-Fucono-1,5-lactone. beta-L-Fucopyranose + NADP+ <=> L-Fucono-1,5-lactone + NADPH + H+ (R13105, EC 1.1.1.435). Catalysed by L-fucose dehydrogenase: PXH66_18115.
* Mannitol <=> D-Fructose. Mannitol + NAD+ <=> D-Fructose + NADH + H+ (R00868, EC 1.1.1.67). Catalysed by mannitol 2-dehydrogenase: PXH66_17260.

[Modules complete in this genome]
* GDP-L-Fuc biosynthesis, GDP-Man => GDP-L-Fuc (M01016)
